Organism: Eragrostis curvula
Source: MapMan bin assignment (PLAZA 5.0)

Genes assigned to this bin (6):
EJB05_21823, EJB05_45679, EJB05_30340, EJB05_01630, EJB05_39547, EJB05_25336

MapMan bin: Cell cycle organisation > cell cycle control > cyclin-dependent regulation > cyclin activities > cyclin (CYCT)
Identifier: 13.1.1.1.9
Parent bin: Cell cycle organisation > cell cycle control > cyclin-dependent regulation > cyclin activities
